# Nitrogen metabolism - Kyrpidia spormannii
KEGG pathway kyr00910
Organism: Kyrpidia spormannii (Prokaryotes > Bacteria > Bacilli > Kyrpidia)
The steps and any description are KEGG's general ones. This genome's genes are matched to them by orthology.
Class: Metabolism > Energy metabolism

Reactions:
  Nitrogen => Ammonia. 16 ATP + Nitrogen + 8 Reduced ferredoxin + 8 H+ + 16 H2O <=> 16 Orthophosphate + 16 ADP + 8 Oxidized ferredoxin + 2 Ammonia + Hydrogen (R05185, EC 1.18.6.1). Catalysed by nitrogenase molybdenum-iron protein alpha chain: nifD (CVV65_08115); nitrogenase iron protein NifH: nifH (CVV65_08110); nitrogenase molybdenum-iron protein beta chain: nifK (CVV65_08120).
  Ammonia => L-Glutamine. ATP + L-Glutamate + Ammonia <=> ADP + Orthophosphate + L-Glutamine (R00253, EC 6.3.1.2). Catalysed by glutamine synthetase: glnA (CVV65_03875), glnA (CVV65_08190), CVV65_09445.
  L-Glutamate <=> Ammonia. L-Glutamate + NAD+ + H2O <=> 2-Oxoglutarate + Ammonia + NADH + H+ (R00243, EC 1.4.1.2). Catalysed by glutamate dehydrogenase: CVV65_06430, CVV65_07610, CVV65_11855.
  L-Glutamate <=> Ammonia. L-Glutamate + NADP+ + H2O <=> 2-Oxoglutarate + Ammonia + NADPH + H+ (R00248, EC 1.4.1.13). Catalysed by glutamate synthase (NADPH) large chain: CVV65_07435.
  L-Glutamine => L-Glutamate. 2 L-Glutamate + NADP+ <=> L-Glutamine + 2-Oxoglutarate + NADPH + H+ (R00114, EC 1.4.1.13). Catalysed by glutamate synthase (NADPH) large chain: CVV65_07435.
  CO2 => HCO3-. HCO3- + H+ <=> CO2 + H2O (R10092, EC 4.2.1.1). Catalysed by carbonic anhydrase: CVV65_09405, CVV65_14455.
  HCO3- + Cyanate => Carbamate. Cyanate + H+ + HCO3- <=> CO2 + Carbamate (R03546, EC 4.2.1.104). Catalysed by cyanate lyase: cynS (CVV65_04190).
  2-Nitropropane => Nitrite. Ethylnitronate + Oxygen + Reduced FMN <=> Acetaldehyde + Nitrite + FMN + H2O (R00025, EC 1.13.12.16). Catalysed by nitronate monooxygenase: CVV65_01915.
  Formamide => Ammonia + Formate. Formamide + H2O <=> Formate + Ammonia (R00524, EC 3.5.1.49). Catalysed by formamidase: CVV65_12745, CVV65_14275.

Modules complete in this genome:
  Nitrogen fixation, nitrogen => ammonia (M00175)
